# Carotenoid biosynthesis - Listeria innocua (serotype 6a)
KEGG pathway lin00906
Organism: Listeria innocua (serotype 6a) (Prokaryotes > Bacteria > Bacilli > Listeria)
Projected from a reference pathway through KEGG orthologs, so not all of it need apply to this organism.
Class: Metabolism > Metabolism of terpenoids and polyketides

Reactions:
- 15-cis-Phytoene => all-trans-Phytofluene. 15-cis-Phytoene + Acceptor <=> all-trans-Phytofluene + Reduced acceptor (R09692, EC 1.3.99.28, 1.3.99.29, 1.3.99.31). Catalysed by phytoene desaturase: lin0999.
- all-trans-Phytofluene => all-trans-zeta-Carotene. all-trans-Phytofluene + Acceptor <=> all-trans-zeta-Carotene + Reduced acceptor (R04787, EC 1.3.99.28, 1.3.99.29, 1.3.99.31). Catalysed by phytoene desaturase: lin0999.
- all-trans-zeta-Carotene => all-trans-Neurosporene. all-trans-zeta-Carotene + Reduced acceptor + Oxygen <=> all-trans-Neurosporene + 2 H2O + Acceptor (R04798, EC 1.3.99.26, 1.3.99.28, 1.3.99.31). Catalysed by phytoene desaturase: lin0999.
- all-trans-Neurosporene => Lycopene. all-trans-Neurosporene + Reduced acceptor + Oxygen <=> Lycopene + Acceptor + 2 H2O (R04800, EC 1.3.99.26, 1.3.99.31). Catalysed by phytoene desaturase: lin0999.
